Organism: Humulus lupulus
Source: HopCyc enzyme list, placed on PMN pathways by enzyme name (computationally predicted pathway/genome database)

Reaction steps:
1. H+ + 2 pyruvate => (S)-2-acetolactate + CO2 (EC 2.2.1.6)
   enzyme: acetolactate synthase, encoded by 000695F.G6, 001204F.G18, 003044F.G33, 003044F.G36, 001843F.G17, 002979F.G3
2. (S)-2-acetolactate + NADPH + H+ => (2R)-2,3-dihydroxy-3-methylbutanoate + NADP+ (EC 1.1.1.86)
   enzyme: (2R)-2,3-dihydroxy-3-methylbutanoate:NADP+ oxidoreductase (isomerizing), encoded by 005419F.G2, 005419F.G9, 006858F.G12
3. (2R)-2,3-dihydroxy-3-methylbutanoate => 3-methyl-2-oxobutanoate + H2O (EC 4.2.1.9)
   enzyme: 2,3-dihydroxy-isovalerate dehydratase, encoded by 000203F.G61
4. L-glutamate + 3-methyl-2-oxobutanoate <=> L-valine + 2-oxoglutarate (EC 2.6.1.42)
   no enzyme is linked to this step in the database
5. L-threonine => (Z)-2-aminobutenoate + H2O
   enzyme: threonine deaminase, encoded by 001343F.G4, 006899F.G2
6. (Z)-2-aminobutenoate => 2-iminobutanoate (spontaneous)
7. 2-iminobutanoate + H2O => 2-oxobutanoate + ammonium (EC 3.5.99.10; spontaneous)
   follows step 5
8. H+ + pyruvate + 2-oxobutanoate => (S)-2-aceto-2-hydroxybutanoate + CO2 (EC 2.2.1.6)
   no enzyme is linked to this step in the database
   follows step 5
9. H+ + (S)-2-aceto-2-hydroxybutanoate + NADPH => (R)-2,3-dihydroxy-3-methylpentanoate + NADP+ (EC 1.1.1.86)
   no enzyme is linked to this step in the database
10. (R)-2,3-dihydroxy-3-methylpentanoate => (3S)-3-methyl-2-oxopentanoate + H2O (EC 4.2.1.9)
   no enzyme is linked to this step in the database
11. L-glutamate + (3S)-3-methyl-2-oxopentanoate => L-isoleucine + 2-oxoglutarate (EC 2.6.1.42)
   no enzyme is linked to this step in the database

Genes (12): 000695F.G6, 001204F.G18, 003044F.G33, 003044F.G36, 001843F.G17, 002979F.G3, 005419F.G2, 005419F.G9, 006858F.G12, 000203F.G61, 001343F.G4, 006899F.G2

Pathway name: superpathway of isoleucine and valine biosynthesis

Identifier: ILE-VAL-PWY
Pathway class: Amino acid families
Sub-pathways: L-isoleucine biosynthesis I (from threonine); L-valine biosynthesis
Evidence in the reference record: computational
